Homologous recombination - Acetobacter vaccinii
KEGG pathway acek03440
Organism: Acetobacter vaccinii (Prokaryotes > Bacteria > Alphaproteobacteria > Acetobacter)
Projected from a reference pathway through KEGG orthologs, so not all of it need apply to this organism.
Only part of this genome's gene assignments is listed here.
Class: Genetic Information Processing > Replication and repair

Genes
  pnp (FLP30_02975): polyribonucleotide nucleotidyltransferase [K00962; EC 2.7.7.8]
  ruvC (FLP30_04735): crossover junction endodeoxyribonuclease RuvC [K01159; EC 3.1.21.10]
  polA (FLP30_06015): DNA polymerase I [K02335; EC 2.7.7.7]
  dnaE (FLP30_08150): DNA polymerase III subunit alpha [K02337; EC 2.7.7.7]
  FLP30_04240: DNA polymerase III subunit delta [K02340; EC 2.7.7.7]
  ssb (FLP30_04590): single-strand DNA-binding protein [K03111]
  ssb (FLP30_08880): single-strand DNA-binding protein [K03111]
  ruvB (FLP30_04745): holliday junction DNA helicase RuvB [K03551; EC 5.6.2.4]
  recA (FLP30_04065): recombination protein RecA [K03553]
  recO (FLP30_08180): DNA repair protein RecO (recombination protein O) [K03584]
  recF (FLP30_11720): DNA replication and repair protein RecF [K03629]
  recN (FLP30_08360): DNA repair protein RecN (Recombination protein N) [K03631]
  recQ (FLP30_11580): ATP-dependent DNA helicase RecQ [K03654; EC 5.6.2.4]
  recG (FLP30_12320): ATP-dependent DNA helicase RecG [K03655; EC 5.6.2.4]
  FLP30_12595: AAA family ATPase [K03657; EC 5.6.2.4]
  FLP30_09435: primosomal protein N' [K04066; EC 5.6.2.4]
  recR (FLP30_04010): recombination protein RecR [K06187]
  recJ (FLP30_06050): single-stranded-DNA-specific exonuclease [K07462; EC 3.1.-.-]
  addA (FLP30_04825): ATP-dependent helicase/nuclease subunit A [K16898; EC 5.6.2.4, 3.1.-.-]
  addB (FLP30_04820): ATP-dependent helicase/nuclease subunit B [K16899; EC 5.6.2.4, 3.1.-.-]
